Riboflavin biosynthesis in Streptococcus agalactiae 2603V/R

Class: Cofactor biosynthesis. Proteins placed by automatic annotation (unreviewed entries).

Sub-pathway: 2-hydroxy-3-oxobutyl phosphate from D-ribulose 5-phosphate
Step 1 of 1: 3,4-dihydroxy-2-butanone-4-phosphate synthase (EC 4.1.99.12); GTP cyclohydrolase II (EC 3.5.4.25). Genes: ribA (SAG0748, Q8E0I3)
  D-ribulose 5-phosphate = (2S)-2-hydroxy-3-oxobutyl phosphate + formate + H(+) [RHEA:18457]
  GTP + 4 H2O = 2,5-diamino-6-hydroxy-4-(5-phosphoribosylamino)-pyrimidine + formate + 2 phosphate + 3 H(+) [RHEA:23704]

Sub-pathway: 5-amino-6-(D-ribitylamino)uracil from GTP
Step 2 of 4: diaminohydroxyphosphoribosylaminopyrimidine deaminase (EC 3.5.4.26); 5-amino-6-(5-phosphoribosylamino)uracil reductase (EC 1.1.1.193). Genes: ribD (SAG0746, Q8E0I5)
  2,5-diamino-6-hydroxy-4-(5-phosphoribosylamino)-pyrimidine + H2O + H(+) = 5-amino-6-(5-phospho-D-ribosylamino)uracil + NH4(+) [RHEA:21868]
  5-amino-6-(5-phospho-D-ribitylamino)uracil + NADP(+) = 5-amino-6-(5-phospho-D-ribosylamino)uracil + NADPH + H(+) [RHEA:17845]
